Propanoyl-CoA degradation in Litoreibacter meonggei

Class: Metabolic intermediate metabolism. Proteins placed by automatic annotation (unreviewed entries).

Sub-pathway: succinyl-CoA from propanoyl-CoA
Step 1 of 3: propionyl-CoA carboxylase (EC 6.4.1.3). Genes: BCF46_0588 (A0A497X541)
  propanoyl-CoA + hydrogencarbonate + ATP = (S)-methylmalonyl-CoA + ADP + phosphate + H(+) [RHEA:23720]
